Organism: Thermosediminibacter litoriperuensis. Proteins placed by automatic annotation (unreviewed entries).

Sub-pathway: AMP from ADP
Step 1 of 1: adenylate kinase (EC 2.7.4.3). Genes: adk (LZ11_02056, A0A5S5AIW7)
  AMP + ATP = 2 ADP [RHEA:12973]

Sub-pathway: AMP from adenine
Step 1 of 1: adenine phosphoribosyltransferase (EC 2.4.2.7). Genes: apt (LZ11_02028, A0A5S5AJ05)
  AMP + diphosphate = 5-phospho-alpha-D-ribose 1-diphosphate + adenine [RHEA:16609]

Pathway: AMP biosynthesis via salvage pathway (purine metabolism) in Thermosediminibacter litoriperuensis.
